Organism: Friedmanniella luteola. Proteins placed by automatic annotation (unreviewed entries).

Sub-pathway: L-glutamate from L-proline
Step 1 of 2: proline dehydrogenase (EC 1.5.5.2). Genes: SAMN04488543_2489 (A0A1H1VGN4)
  L-proline + a quinone = (S)-1-pyrroline-5-carboxylate + a quinol + H(+) [RHEA:23784]
Step 2 of 2: L-glutamate gamma-semialdehyde dehydrogenase (EC 1.2.1.88). Genes: SAMN04488543_2488 (A0A1H1VI92)
  L-glutamate 5-semialdehyde + NAD(+) + H2O = L-glutamate + NADH + 2 H(+) [RHEA:30235]

Pathway: L-proline degradation into L-glutamate (amino-acid degradation) in Friedmanniella luteola.
